Organism: Glycine max
Source: MapMan bin assignment (MapMan store resource 533)

Genes assigned to this bin (3):
- LOC100305885 (uncharacterized LOC100305885)
- LOC100779417 (photosystem II 22 kDa protein, chloroplastic-like)
- LOC100807355 (photosystem II 22 kDa protein, chloroplastic)

MapMan bin: Photosynthesis > photophosphorylation > photosystem II > photosynthetic acclimation > non-photochemical quenching (NPQ) > qE/qZ-type quenching > pH-sensor protein (PsbS)
Identifier: 1.1.1.5.3.1.1
Parent bin: Photosynthesis > photophosphorylation > photosystem II > photosynthetic acclimation > non-photochemical quenching (NPQ) > qE/qZ-type quenching
